One subsystem of Gut microbiome atlas model msp_1091, a genome-scale metabolic model of unclassified Evtepia (metagenomic species pangenome msp_1091): 5 reactions.
The model file names no subsystems; reactions are grouped by the subsystem or pathway that their identifiers have in BiGG, VMH, KEGG or MetaCyc, so a group may be only a fragment of its pathway.

reaction | equation | compartment | EC | gene rule | PMID
sn-Glycero-3-phosphocholine glycerophosphohydrolase | H2O + Glycerophosphocholine => Glycerol-3-phosphate + Choline | cytosol | 3.1.4.2, 3.1.4.46 | - | -
CDPdiacylglycerol:sn-glycerol-3-phosphate 3-phosphatidyltransferase | Glycerol-3-phosphate + CDP-diacylglycerol => CMP + Phosphatidylglycerophosphate | cytosol | 2.7.8.5 | - | -
sn-Glycero-3-phosphoethanolamine glycerophosphohydrolase | H2O + Glycerophosphoethanolamine => Glycerol-3-phosphate + Aminoethanol | cytosol | 3.1.4.2, 3.1.4.46 | - | -
CTP:phosphatidate cytidyltransferase | CTP + 1,2-diacyl-sn-glycerol 3-phosphate <=> PPi + CDP-diacylglycerol | cytosol | 2.7.7.41 | - | -
cardiolipin synthase | 2 Phosphatidylglycerol <=> Glycerol + Cardiolipin | cytosol | 2.7.8.- | - | -

Subsystem: Glycerophospholipid metabolism